Organism: Cellulosimicrobium cellulans F16. Proteins placed by automatic annotation (unreviewed entries).

Sub-pathway: 1-deoxy-D-xylulose 5-phosphate from D-glyceraldehyde 3-phosphate and pyruvate
Step 1 of 1: 1-deoxy-D-xylulose-5-phosphate synthase (EC 2.2.1.7). Genes: dxs (M768_20555, A0A0M0F5Z1)
  D-glyceraldehyde 3-phosphate + pyruvate + H(+) = 1-deoxy-D-xylulose 5-phosphate + CO2 [RHEA:12605]

Pathway: 1-deoxy-D-xylulose 5-phosphate biosynthesis (metabolic intermediate biosynthesis) in Cellulosimicrobium cellulans F16.
